formaldehyde oxidation II (glutathione-dependent)

Organism: Kalanchoe fedtschenkoi
Source: KfedtschenkoiCyc enzyme list, placed on PMN pathways by enzyme name (computationally predicted pathway/genome database)

Identifier: PWY-1801
Synonyms: formaldehyde oxidation II (GSH-dependent)
Pathway class: Formaldehyde Oxidation
Evidence in the reference record: experimental

Summary (from the reference record of this pathway):
This pathway is required for the detoxification of formaldehyde and occurs in both bacteria and eukaryotes. Two enzymes involved in this pathway have been characterized in Arabidopsis thaliana: S-formylglutathione hydrolase [PMID 11888210] and glutathione-dependent formaldehyde dehydrogenase [PMID 8944774, 17087482].

Reactions in order:
1. formaldehyde + glutathione => S-(hydroxymethyl)glutathione (EC 4.4.1.22; RXN-2961; spontaneous)
2. S-(hydroxymethyl)glutathione + NAD(P)+ => S-formylglutathione + NAD(P)H + H+ (EC 1.1.1.284; RXN-2962)
   enzyme: S-(hydroxymethyl)glutathione dehydrogenase, encoded by Kaladp0040s0677, Kaladp0058s0232
3. S-formylglutathione + H2O => H+ + formate + glutathione (EC 3.1.2.12; S-FORMYLGLUTATHIONE-HYDROLASE-RXN)
   enzyme: S-formylglutathione hydrolase, encoded by Kaladp0055s0289

Genes (3): Kaladp0040s0677, Kaladp0058s0232, Kaladp0055s0289
